Organism: Lentithecium fluviatile CBS 122367. Proteins placed by automatic annotation (unreviewed entries).

Sub-pathway: L-homocysteine from S-adenosyl-L-homocysteine
Step 1 of 1: adenosylhomocysteinase (EC 3.13.2.1). Genes: K458DRAFT_483205 (A0A6G1JLU4)
  S-adenosyl-L-homocysteine + H2O = L-homocysteine + adenosine [RHEA:21708]

Pathway: L-homocysteine biosynthesis (amino-acid biosynthesis) in Lentithecium fluviatile CBS 122367.
